Galactose metabolism in Paenarthrobacter aurescens TC1

Class: Carbohydrate metabolism. Proteins placed by automatic annotation (unreviewed entries).

Member: UDP-glucose--hexose-1-phosphate uridylyltransferase (EC 2.7.7.12). Genes: galT (AAur_1280, A1R4A1)
  alpha-D-galactose 1-phosphate + UDP-alpha-D-glucose = alpha-D-glucose 1-phosphate + UDP-alpha-D-galactose [RHEA:13989]
Member: UDP-glucose 4-epimerase (EC 5.1.3.2). Genes: galE (AAur_2794, A1R8E3), galE (AAur_pTC20231, A1RDR7)
  UDP-alpha-D-glucose = UDP-alpha-D-galactose [RHEA:22168]
